Valine, leucine, and isoleucine metabolism in Conchiformibius steedae DSM 2580
Subsystem of EMBL GEMs Conchiformibius steedae DSM 2580, a genome-scale metabolic model of Conchiformibius steedae DSM 2580. It holds 16 reactions and 12 genes.
The model file names no subsystems; reactions are grouped by the subsystem or pathway that their identifiers have in BiGG, VMH, KEGG or MetaCyc, so a group may be only a fragment of its pathway.

1. Dihydroxy-acid dehydratase (2,3-dihydroxy-3-methylbutanoate), EC 4.2.1.9
   (R)-2,3-Dihydroxy-3-methylbutanoate → 3-Methyl-2-oxobutanoate + H2O  (cytosol)
   Genes: WP_027022203.1

2. 2-isopropylmalate synthase, EC 2.3.3.13
   3-Methyl-2-oxobutanoate + Acetyl-CoA + H2O → 3-Carboxy-3-hydroxy-4-methylpentanoate + CoA + H+  (cytosol)
   Genes: WP_027021738.1

3. 2-isopropylmalate hydratase, EC 4.2.1.33
   2-Isopropylmaleate + H2O ⇌ 3-Carboxy-3-hydroxy-4-methylpentanoate  (cytosol)
   Genes: WP_027020998.1 or (WP_027020998.1 and WP_027021001.1)

4. Valine transaminase, EC 2.6.1.6
   2-Oxoglutarate + L-Valine ⇌ 3-Methyl-2-oxobutanoate + L-Glutamate  (cytosol)
   Genes: WP_027021805.1

5. Valine-pyruvate aminotransferase, EC 2.6.1.66
   3-Methyl-2-oxobutanoate + L-Alanine → Pyruvate + L-Valine  (cytosol)
   Genes: WP_034332978.1

6. 2-aceto-2-hydroxybutanoate synthase, EC 2.2.1.6
   2-Oxobutanoate + H+ + Pyruvate → (S)-2-Aceto-2-hydroxybutanoate + CO2  (cytosol)
   Genes: WP_027021349.1 and WP_027021350.1

7. Ketol-acid reductoisomerase (2-Acetolactate), EC 1.1.1.86
   (S)-2-Aceto-2-hydroxybutanoate + H+ + NADPH ⇌ (R)-2,3-Dihydroxy-3-methylpentanoate + NADP+  (cytosol)
   Genes: WP_027021363.1

8. Dihydroxy-acid dehydratase (2,3-dihydroxy-3-methylpentanoate), EC 4.2.1.9
   (R)-2,3-Dihydroxy-3-methylpentanoate → (S)-3-Methyl-2-oxopentanoate + H2O  (cytosol)
   Genes: WP_027022203.1

9. Isoleucine transaminase, EC 2.6.1.42
   2-Oxoglutarate + L-Isoleucine ⇌ (S)-3-Methyl-2-oxopentanoate + L-Glutamate  (cytosol)
   Genes: WP_027021805.1

10. Leucine transaminase (irreversible), EC 2.6.1.67
   4-Methyl-2-oxopentanoate + L-Glutamate → 2-Oxoglutarate + L-Leucine  (cytosol)
   Genes: WP_027021805.1

11. Acetolactate synthase, EC 2.2.1.6
   H+ + 2 Pyruvate → (S)-2-Acetolactate + CO2  (cytosol)
   Genes: WP_027021349.1 and WP_027021350.1

12. Ketol-acid reductoisomerase (2,3-dihydroxy-3-methylbutanoate), EC 1.1.1.86
   (R)-2,3-Dihydroxy-3-methylbutanoate + NADP+ ⇌ (S)-2-Acetolactate + H+ + NADPH  (cytosol)
   Genes: WP_027021363.1

13. 3-isopropylmalate dehydrogenase, EC 1.1.1.85
   3-Carboxy-2-hydroxy-4-methylpentanoate + NAD+ → 3-Carboxy-4-methyl-2-oxopentanoate + H+ + NADH  (cytosol)
   Genes: WP_034333835.1

14. 2-Oxo-4-methyl-3-carboxypentanoate decarboxylation, EC 1.1.1.85
   3-Carboxy-4-methyl-2-oxopentanoate + H+ → 4-Methyl-2-oxopentanoate + CO2  (cytosol)
   Genes: none (spontaneous)

15. 3-isopropylmalate dehydratase, EC 4.2.1.33
   3-Carboxy-2-hydroxy-4-methylpentanoate ⇌ 2-Isopropylmaleate + H2O  (cytosol)
   Genes: WP_027020998.1 or (WP_027020998.1 and WP_027021001.1)

16. L-threonine deaminase, EC 4.3.1.19
   L-Threonine → 2-Oxobutanoate + Ammonium  (cytosol)
   Genes: WP_027021574.1 or WP_027022008.1

Genes: WP_027021349.1, WP_027021350.1, WP_027022203.1, WP_027021805.1, WP_034333835.1, WP_027020998.1, WP_027021001.1, WP_027021738.1, WP_027021363.1, WP_027021574.1, WP_027022008.1, WP_034332978.1